2'-deoxymugineic acid phytosiderophore biosynthesis

Organism: Zea mays B97
Source: MaizeGDB_E2P2_B97 E2P2 pathway table (computationally predicted pathway/genome database)

Identifier: PWY-5912
Synonyms: DMA biosynthesis; Fe acquisition; iron acquisition; strategy II Fe-acquisition
Pathway class: Siderophore and Metallophore Biosynthesis
Linked pathways: 2'-deoxymugineate -> iron reduction and absorption -> Fe(III)-phytosiderophore transport -> hydroxylated mugineic acid phytosiderophore biosynthesis
Expected taxonomic range: Poaceae
Expected taxonomic range: Poaceae
References: PMID 16926158, 18034312, 15781441, 17951455, 11346963

Summary (from the reference record of this pathway):
Higher plants display different mechanisms of iron absorption the dicots and non-grass monocots extrude both protons and reducing substances from the roots and increase ferric reductases activity in the root plasma membrane in response to Fe deficiency referred to as Strategy I or iron reduction and absorption. The graminaceous monocots or Strategy II plants solubilize Fe by secreting phytosiderophores or mugineate's as seen in Fe(III)-phytosiderophore transport. The uptake is said to be facilitated by a putative transporter for the phytosiderophore-ferric Fe(III)-PS complex without a reduction process. The secreted mugineate's solubilize Fe3+ in the rhizosphere and is reabsorbed as Fe(III)-MA complex into the root plasma membrane [PMID 15781441]. Among the grasses rice is the least efficient in Fe uptake and is prone to Fe deficiency. A mutant isolated with a defective nicotianamine transferase 1 NAAT enzyme exhibited higher Fe accumulation, it is shown that the interruption of MA biosynthesis increases the plant's potential to trigger latent Fe-accumulation systems in rice [PMID 17951455]. NAS and NAATactivities have to increase for a corresponding increase in the secretion of MA's in Fe-deficient plants. Metabolic engineering of these enzymes in Fe-deficient crops is a desired goal in agricultural biotechnology. Hordeum vulgare is resistant to Fe deficiency and most of the genes and corresponding enzymes of mugineate biosynthetic pathway have been isolated and characterized [PMID 11346963]. All these enzymes are expressed in roots of Fe-deficient plants.

Reactions in order:
1. ATP + L-methionine + H2O => S-adenosyl-L-methionine + phosphate + diphosphate (EC 2.5.1.6; S-ADENMETSYN-RXN)
   enzyme: methionine adenosyltransferase, encoded by Zm00018ab135040, Zm00018ab357280, Zm00018ab372290, Zm00018ab437890
2. S-adenosyl-L-methionine => 3 H+ + L-nicotianamine + 3 S-methyl-5'-thioadenosine (EC 2.5.1.43; 2.5.1.43-RXN)
   enzyme: nicotianamine synthase, encoded by Zm00018ab015420, Zm00018ab015430, Zm00018ab055310, Zm00018ab226960, Zm00018ab347210, Zm00018ab414530, Zm00018ab414550, Zm00018ab414690, Zm00018ab414760, Zm00018ab414780, Zm00018ab414800, Zm00018ab414840
3. L-nicotianamine + 2-oxoglutarate <=> L-glutamate + 3''-deamino-3''-oxonicotianamine (EC 2.6.1.80; 2.6.1.80-RXN)
   enzyme: nicotianamine aminotransferase, encoded by Zm00018ab116720, Zm00018ab171400, Zm00018ab185710, Zm00018ab209460, Zm00018ab211060, Zm00018ab250560
4. 3''-deamino-3''-oxonicotianamine + NAD(P)H + H+ => 2'-deoxymugineate + NAD(P)+ (EC 1.1.1.285; 1.1.1.285-RXN)
   enzyme: 3''-deamino-3''-oxonicotianamine reductase, encoded by Zm00018ab010330, Zm00018ab027230, Zm00018ab083850, Zm00018ab083870, Zm00018ab440860, Zm00018ab444420

Genes (28): Zm00018ab135040, Zm00018ab357280, Zm00018ab372290, Zm00018ab437890, Zm00018ab015420, Zm00018ab015430, Zm00018ab055310, Zm00018ab226960, Zm00018ab347210, Zm00018ab414530, Zm00018ab414550, Zm00018ab414690, Zm00018ab414760, Zm00018ab414780, Zm00018ab414800, Zm00018ab414840, Zm00018ab116720, Zm00018ab171400, Zm00018ab185710, Zm00018ab209460, Zm00018ab211060, Zm00018ab250560, Zm00018ab010330, Zm00018ab027230, Zm00018ab083850, Zm00018ab083870, Zm00018ab440860, Zm00018ab444420
